L-phenylalanine biosynthesis in Conservatibacter flavescens

Class: Amino-acid biosynthesis. Proteins placed by automatic annotation (unreviewed entries).

Sub-pathway: phenylpyruvate from prephenate
Step 1 of 1: prephenate dehydratase (EC 4.2.1.51); chorismate mutase (EC 5.4.99.5). Genes: pheA (CVP05_04020, A0A2M8S439)
  prephenate + H(+) = 3-phenylpyruvate + CO2 + H2O [RHEA:21648]
  chorismate = prephenate [RHEA:13897]
